Organism: Phyllostachys edulis
Source: MapMan bin assignment (PLAZA 5.0)

Pathway (7):
PH02Gene02662, PH02Gene07789, PH02Gene09597, PH02Gene11211, PH02Gene13665, PH02Gene37627, PH02Gene50112

Pathway (27):
PH02Gene00797 PH02Gene04070 PH02Gene05375 PH02Gene06274 PH02Gene08509 PH02Gene09546 PH02Gene11978 PH02Gene16108 PH02Gene19867 PH02Gene20583 PH02Gene21524 PH02Gene22419 PH02Gene24550 PH02Gene24876 PH02Gene25649 PH02Gene26175 PH02Gene27004 PH02Gene27006 PH02Gene28764 PH02Gene30206 PH02Gene37941 PH02Gene44919 PH02Gene44920 PH02Gene46805 PH02Gene47072
PH02Gene47077 PH02Gene47936

Pathway (36):
PH02Gene14201, PH02Gene36723, PH02Gene09038, PH02Gene11016, PH02Gene41694, PH02Gene10117, PH02Gene43680, PH02Gene29254, PH02Gene35195, PH02Gene19107, PH02Gene41406, PH02Gene36085, PH02Gene39832, PH02Gene23456, PH02Gene28746, PH02Gene44119, PH02Gene26697, PH02Gene33817, PH02Gene48234, PH02Gene34382, PH02Gene39860, PH02Gene28890, PH02Gene04086, PH02Gene10119, PH02Gene01694,
PH02Gene36083, PH02Gene33835, PH02Gene03615, PH02Gene43669, PH02Gene06232, PH02Gene39825, PH02Gene47878, PH02Gene33351, PH02Gene44755, PH02Gene46379, PH02Gene10118

MapMan bin: Protein homeostasis > ubiquitin-proteasome system > N-degron pathways
Identifier: 19.2.1
Parent bin: Protein homeostasis > ubiquitin-proteasome system
Child terms with annotated genes: Protein homeostasis > ubiquitin-proteasome system > N-degron pathways > Ac/N-degron pathway (7); Protein homeostasis > ubiquitin-proteasome system > N-degron pathways > Arg/N-degron pathway (27); Protein homeostasis > ubiquitin-proteasome system > N-degron pathways > Pro/N-degron pathway (36)
